# Pyrimidine metabolism - Chitinirhabdus sediminis
KEGG pathway cses00240
Organism: Chitinirhabdus sediminis (Prokaryotes > Bacteria > Betaproteobacteria > Chitinirhabdus)
The steps and any description are KEGG's general ones. This genome's genes are matched to them by orthology.
Only part of this genome's gene assignments is listed here.
Class: Metabolism > Nucleotide metabolism

Pyrimidine ribonucleotide biosynthesis, UMP => UDP/UTP,CDP/CTP (module M00052, partly present):
(1) UMP <=> UDP. ATP + UMP <=> ADP + UDP (R00158, EC 2.7.4.22). Catalysed by uridylate kinase: pyrH (ACTSKR_09315).
(2) UDP <=> UTP. ATP + UDP <=> ADP + UTP (R00156, EC 2.7.4.6). Catalysed by nucleoside-diphosphate kinase: ndk (ACTSKR_08220).
(3) UTP => CTP. Reaction R00571 or R00573.
(4) CTP <=> CDP. ATP + CDP <=> ADP + CTP (R00570, EC 2.7.4.6). Catalysed by nucleoside-diphosphate kinase: ndk.

Further reactions:
  L-Glutamine => Carbamoyl phosphate. 2 ATP + L-Glutamine + HCO3- + H2O <=> 2 ADP + Orthophosphate + L-Glutamate + Carbamoyl phosphate (R00575, EC 6.3.5.5). Catalysed by carbamoyl-phosphate synthase large subunit: carB (ACTSKR_14345).
  Orotate + 5-Phospho-alpha-D-ribose 1-diphosphate <=> Orotidine 5'-phosphate. Orotidine 5'-phosphate + Diphosphate <=> Orotate + 5-Phospho-alpha-D-ribose 1-diphosphate (R01870, EC 2.4.2.10). Catalysed by orotate phosphoribosyltransferase: pyrE (ACTSKR_00940).
  dUDP <=> dUTP. ATP + dUDP <=> ADP + dUTP (R02331, EC 2.7.4.6). Catalysed by nucleoside-diphosphate kinase: ndk.
  dTMP => dTDP. ATP + dTMP <=> ADP + dTDP (R02094, EC 2.7.4.9). Catalysed by dTMP kinase: tmk (ACTSKR_14515).
  dTDP <=> dTTP. ATP + dTDP <=> ADP + dTTP (R02093, EC 2.7.4.6). Catalysed by nucleoside-diphosphate kinase: ndk.
  Uracil => UMP. UMP + Diphosphate <=> Uracil + 5-Phospho-alpha-D-ribose 1-diphosphate (R00966, EC 2.4.2.9). Catalysed by uracil phosphoribosyltransferase: upp (ACTSKR_14100).
  dUMP => dUDP. ATP + dUMP <=> ADP + dUDP (R02098, EC 2.7.4.9). Catalysed by dTMP kinase: tmk.
  dCDP <=> dCTP. ATP + dCDP <=> ADP + dCTP (R02326, EC 2.7.4.6). Catalysed by nucleoside-diphosphate kinase: ndk.
  2'-Deoxy-5-hydroxymethylcytidine-5'-diphosphate => 2'-Deoxy-5-hydroxymethylcytidine-5'-triphosphate. 2'-Deoxy-5-hydroxymethylcytidine-5'-diphosphate + ATP <=> 2'-Deoxy-5-hydroxymethylcytidine-5'-triphosphate + ADP (R00139, EC 2.7.4.6). Catalysed by nucleoside-diphosphate kinase: ndk.
  dCTP => dUTP. dCTP + H2O <=> dUTP + Ammonia (R02325, EC 3.5.4.13). Catalysed by dCTP deaminase: dcd (ACTSKR_09685).
